EMBL GEMs Rhodopirellula sallentina SM41: Membrane Metabolism
Organism: Rhodopirellula sallentina SM41
11 reactions and 1 gene.
The model file names no subsystems; reactions are grouped by the subsystem or pathway that their identifiers have in BiGG, VMH, KEGG or MetaCyc, so a group may be only a fragment of its pathway.

reaction | equation | compartment | EC | gene rule | PMID
FASm220 | 3 H+ + (S)-Methylmalonyl-CoA + 2 NADPH + Arachidic acid => CO2 + CoA + H2O + 2 NADP+ + Methyl behenic acid | cytosol | - | WP_052336022.1 | -
FASm240 | 3 H+ + (S)-Methylmalonyl-CoA + 2 NADPH + Methyl behenic acid => CO2 + CoA + H2O + 2 NADP+ + Dimethyl lignoceric acid | cytosol | - | WP_052336022.1 | -
FASm260 | 3 H+ + (S)-Methylmalonyl-CoA + 2 NADPH + Dimethyl lignoceric acid => CO2 + CoA + H2O + 2 NADP+ + Tri-methyl hexacosanoate | cytosol | - | WP_052336022.1 | -
FASm280 | 3 H+ + (S)-Methylmalonyl-CoA + 2 NADPH + Tri-methyl hexacosanoate => CO2 + CoA + H2O + 2 NADP+ + Tetra-methyl octacosanoate | cytosol | - | WP_052336022.1 | -
PDIMAS | 2 H+ + 2 Tetra-methyl octacosanoate + Phthiocerol A => 2 H2O + Phthiocerol dimycocerosate A (Mtb) | cytosol | - | - | -
GGLUCT2 | 5 L Glutamyl L alanine => L-Alanine + 5-Oxoproline | cytosol | - | - | -
ARACHTA | Acyl carrier protein + Arachidyl coenzyme A <=> CoA + Eicosanoyl-ACP (n-C20:0) | cytosol | - | - | -
PREPTHS | 14 H+ + 2 Malonyl-CoA + 2 (S)-Methylmalonyl-CoA + 10 NADPH + Eicosanoyl-ACP (n-C20:0) => 2 CO2 + 4 CoA + 5 H2O + 10 NADP+ + Phthiocerol precursor bound ACP | cytosol | - | - | -
PREPHACPH | H2O + Phthiocerol precursor bound ACP => Acyl carrier protein + H+ + Phthiocerol precursor | cytosol | - | - | -
PHTHDLS | H+ + Phthiocerol precursor => CO2 + Phthiodolone | cytosol | - | - | -
PHTHS | S-Adenosyl-L-methionine + NADPH + Phthiodolone => S-Adenosyl-L-homocysteine + NADP+ + Phthiocerol A | cytosol | - | - | -